Organism: Aestuariirhabdus litorea. Proteins placed by automatic annotation (unreviewed entries).

Member: anhydro-N-acetylmuramic acid kinase (EC 2.7.1.170). Genes: anmK (D0544_16735, A0A3P3VMI0)
  1,6-anhydro-N-acetyl-beta-muramate + ATP + H2O = N-acetyl-D-muramate 6-phosphate + ADP + H(+) [RHEA:24952]

Pathway: 1,6-anhydro-N-acetylmuramate degradation (amino-sugar metabolism) in Aestuariirhabdus litorea.
